# Glycerophospholipid metabolism - Flammeovirgaceae bacterium
KEGG pathway fbt00564
Organism: Flammeovirgaceae bacterium (Prokaryotes > Bacteria > Bacteroidota > unclassified Flammeovirgaceae)
Genes are placed on KEGG's reference pathway by orthology. The organism may not use every step.
Class: Metabolism > Lipid metabolism

Phosphatidylethanolamine (PE) biosynthesis, PA => PS => PE (module M00093, complete in this genome)
Step 1: Phosphatidate => CDP-diacylglycerol. CTP + Phosphatidate <=> Diphosphate + CDP-diacylglycerol (R01799, EC 2.7.7.41). Catalysed by phosphatidate cytidylyltransferase: D770_13655.
Step 2: CDP-diacylglycerol => Phosphatidylserine. CDP-diacylglycerol + L-Serine <=> CMP + Phosphatidylserine (R01800, EC 2.7.8.8). Catalysed by CDP-diacylglycerol---serine O-phosphatidyltransferase: D770_21575.
Step 3: Phosphatidylserine => Phosphatidylethanolamine. Phosphatidylserine <=> Phosphatidylethanolamine + CO2 (R02055, EC 4.1.1.65). Catalysed by phosphatidylserine decarboxylase: D770_13645.

Further reactions
  1,2-Diacyl-sn-glycerol => Phosphatidate. ATP + 1,2-Diacyl-sn-glycerol <=> ADP + Phosphatidate (R02240, EC 2.7.1.107). Catalysed by diacylglycerol kinase (ATP): D770_01680.
  sn-Glycero-3-phosphocholine => sn-Glycerol 3-phosphate + Choline. sn-Glycero-3-phosphocholine + H2O <=> Choline + sn-Glycerol 3-phosphate (R01030, EC 3.1.4.46). Catalysed by glycerophosphoryl diester phosphodiesterase: D770_23580.
  sn-Glycerol 3-phosphate <=> Glycerone phosphate. sn-Glycerol 3-phosphate + NAD+ <=> Glycerone phosphate + NADH + H+ (R00842, EC 1.1.1.94). Catalysed by glycerol-3-phosphate dehydrogenase (NAD(P)+): D770_08615.
  1-Acyl-sn-glycerol 3-phosphate => Phosphatidate. Phosphatidate + CoA <=> 1-Acyl-sn-glycerol 3-phosphate + Acyl-CoA (R02241, EC 2.3.1.51). Catalysed by 1-acyl-sn-glycerol-3-phosphate acyltransferase: D770_11205, D770_19585.
  sn-Glycerol 3-phosphate <=> Glycerone phosphate. sn-Glycerol 3-phosphate + NADP+ <=> Glycerone phosphate + NADPH + H+ (R00844, EC 1.1.1.94). Catalysed by glycerol-3-phosphate dehydrogenase (NAD(P)+): D770_08615.
  sn-Glycerol 3-phosphate => 1-Acyl-sn-glycerol 3-phosphate. sn-Glycerol 3-phosphate + Acyl-CoA <=> 1-Acyl-sn-glycerol 3-phosphate + CoA (R00851, EC 2.3.1.15). Catalysed by glycerol-3-phosphate O-acyltransferase: D770_08620; glycerol-3-phosphate O-acyltransferase / dihydroxyacetone phosphate acyltransferase: D770_03870.
  sn-Glycero-3-phosphoethanolamine => Ethanolamine + sn-Glycerol 3-phosphate. sn-Glycero-3-phosphoethanolamine + H2O <=> Ethanolamine + sn-Glycerol 3-phosphate (R01470, EC 3.1.4.46). Catalysed by glycerophosphoryl diester phosphodiesterase: D770_23580.
  CDP-diacylglycerol + Phosphatidylglycerol => Cardiolipin. Phosphatidylglycerol + CDP-diacylglycerol <=> Cardiolipin + CMP (R02030, EC 2.7.8.41). Catalysed by cardiolipin synthase (CMP-forming): D770_07205.

Modules complete in this genome
  Phosphatidylethanolamine (PE) biosynthesis, PA => PS => PE (M00093)
